UTP and CTP dephosphorylation II

Organism: Oryza punctata
Source: OpunctataCyc enzyme list, placed on PMN pathways by enzyme name (computationally predicted pathway/genome database)

Identifier: PWY-7177
Synonyms: pyrimidine nucleotides dephosphorylation
Pathway class: UTP and CTP Dephosphorylation
Evidence in the reference record: computational

Summary (from the reference record of this pathway):
The key enzyme of this pathway is apyrase (EC 3.6.1.5, apyrase). Apyrases are active against both di- and triphosphate nucleotides (NDPs and NTPs) and hydrolyze NTPs to nucleotide monophosphates (NMPs) in two distinct successive phosphate-releasing steps, with NDPs as intermediates. They are widely distributed in eukaryotic cells from yeast [PMID 10409709] to mammals [PMID 9556635], but similar enzymes have also been reported in bacteria [PMID 15576788]. They differ from ATPases, which specifically hydrolyze ATP, by hydrolyzing both ATP and ADP (although the relative rates of ATP and ADP hydrolysis differ depending on the species) [PMID 8611638]. Apyrases can be divided into ecto-apyrases, in which the catalytic domain is outside the cell [PMID 7721538], and endo-apyrases, with the catalytic site inside the cell [PMID 8611638]. Ecto-apyrases participate in neurotransmission, blood platelet aggregation, and pressure regulation. Endo-apyrases are involved in protein glycosylation and sugar level control and in regulation of membrane integrity. Apyrases are well studied in lower [PMID 8703025, 10409709, 12686557] and higher eukaryotes [PMID 9364474, 11985621, 15122917, 16752921], and less so in plants [PMID 8579614, 17434987]. They appear to be absent from bacteria and archaea. Apyrases are involved in many functions, and the pathway may be utilized in different capacities depending on specific cases. One case that has been studied involves protein and lipid glycosylation within the Golgi apparatus. NDP-sugars are synthesized in the cytosol and translocated into the Golgi lumen via specific membrane carriers. After transfer of sugar residues to proteins and lipids by galactosyltransferases, the resulting NDPs is likely hydrolyzed by the apyrases to NMPs. In this way, the NDPs, which are highly inhibitory to galactosyltransferases, do not accumulate in the lumen of the Golgi apparatus. The NMPs then exit the Golgi lumen by exchange with new cytosolic NDP-sugars via an anti-porter [PMID 9204706, 10409709].

Reaction steps:
1. ATP + UTP + L-glutamine + H2O => 2 H+ + ADP + phosphate + CTP + L-glutamate (EC 6.3.4.2; CTPSYN-RXN)
   enzyme: CTP synthetase, encoded by OPUNC12G13990, OPUNC05G23880, OPUNC05G24120, OPUNC01G23000, OPUNC01G24910
2. 2 H2O + CTP => 2 H+ + 2 phosphate + CMP (EC 3.6.1.5; RXN-12200)
   no enzyme is linked to this step in the database
3. 2 H2O + UTP => 2 H+ + 2 phosphate + UMP (EC 3.6.1.5; RXN-12199)
   no enzyme is linked to this step in the database

Genes (5): OPUNC12G13990, OPUNC05G23880, OPUNC05G24120, OPUNC01G23000, OPUNC01G24910
